L-proline biosynthesis in Robertkochia marina

Class: Amino-acid biosynthesis. Proteins placed by automatic annotation (unreviewed entries).

Sub-pathway: L-glutamate 5-semialdehyde from L-glutamate
Step 1 of 2: glutamate 5-kinase (EC 2.7.2.11). Genes: proB (E7Z59_08340, A0A4V3UY64)
  L-glutamate + ATP = L-glutamyl 5-phosphate + ADP [RHEA:14877]
Step 2 of 2: glutamate-5-semialdehyde dehydrogenase (EC 1.2.1.41). Genes: proA (E7Z59_08345, A0A4S3M0V2)
  L-glutamate 5-semialdehyde + phosphate + NADP(+) = L-glutamyl 5-phosphate + NADPH + H(+) [RHEA:19541]

Sub-pathway: L-proline from L-glutamate 5-semialdehyde
Step 1 of 1: pyrroline-5-carboxylate reductase (EC 1.5.1.2). Genes: proC (E7Z59_08350, A0A4S3M0F9), proC (E7Z59_08380, A0A4S3M0X6)
  L-proline + NAD(+) = (S)-1-pyrroline-5-carboxylate + NADH + 2 H(+) [RHEA:14105]
  L-proline + NADP(+) = (S)-1-pyrroline-5-carboxylate + NADPH + 2 H(+) [RHEA:14109]

Not placed at a step:
Other members. Genes: rocD (E7Z59_12055, A0A4V3UXY0)
